EMBL GEMs Chryseobacterium halperniae LMG 24401: Citric Acid Cycle
Organism: Chryseobacterium halperniae LMG 24401
13 reactions and 13 genes.
The model file names no subsystems; reactions are grouped by the subsystem or pathway that their identifiers have in BiGG, VMH, KEGG or MetaCyc, so a group may be only a fragment of its pathway.

1. Oxoglutarate dehydrogenase (dihydrolipoamide S-succinyltransferase), EC 2.3.1.61
   CoA + S Succinyldihydrolipoamide -> Succinyl-CoA + Dihydrolipoamide  (cytosol)
   Genes: WP_034978203.1

2. Succinyl-CoA synthetase (ADP-forming), EC 6.2.1.5
   ATP + CoA + Succinate <-> ADP + Phosphate + Succinyl-CoA  (cytosol)
   Genes: WP_034962752.1 and WP_034975144.1

3. Fumarase, EC 4.2.1.2
   Fumarate + H2O <-> L-Malate  (cytosol)
   Genes: WP_034973806.1

4. Malate dehydrogenase, EC 1.1.1.37
   L-Malate + NAD+ <-> H+ + NADH + Oxaloacetate  (cytosol)
   Genes: WP_034975137.1

5. Citrate synthase, EC 2.3.3.3
   Acetyl-CoA + H2O + Oxaloacetate -> Citrate + CoA + H+  (cytosol)
   Genes: WP_034973292.1

6. Aconitase, EC 4.2.1.3
   Citrate <-> Isocitrate  (cytosol)
   Genes: WP_034973088.1 or WP_034973089.1

7. Aconitase (half-reaction B, Isocitrate hydro-lyase), EC 4.2.1.3
   Cis-Aconitate + H2O <-> Isocitrate  (cytosol)
   Genes: WP_034973088.1

8. Isocitrate dehydrogenase (NADP), EC 1.1.1.42
   Isocitrate + NADP+ <-> 2-Oxoglutarate + CO2 + NADPH  (cytosol)
   Genes: WP_034978366.1

9. 2-Oxogluterate dehydrogenase, EC 2.3.1.61
   2-Oxoglutarate + CoA + NAD+ -> CO2 + NADH + Succinyl-CoA  (cytosol)
   Genes: WP_034975307.1 and WP_034978200.1 and WP_034978203.1

10. 2 oxoglutarate decarboxylase, EC 4.1.1.71
   2-Oxoglutarate + H+ -> CO2 + Succinic semialdehyde  (cytosol)
   Genes: WP_034973712.1 or WP_034978200.1

11. Aconitase (half-reaction A, Citrate hydro-lyase), EC 4.2.1.3
   Citrate <-> Cis-Aconitate + H2O  (cytosol)
   Genes: WP_034973088.1

12. Malate dehydrogenase (ubiquinone 8 as acceptor)
   L-Malate + Ubiquinone-8 -> Oxaloacetate + Ubiquinol-8  (cytosol)
   Genes: WP_034976401.1

13. Malate dehydrogenase (menaquinone 8 as acceptor)
   L-Malate + Menaquinone 8 -> Menaquinol 8 + Oxaloacetate  (cytosol)
   Genes: WP_034976401.1

Genes: WP_034973088.1, WP_034973089.1, WP_034978203.1, WP_034975307.1, WP_034978200.1, WP_034973292.1, WP_034973806.1, WP_034978366.1, WP_034975137.1, WP_034976401.1, WP_034973712.1, WP_034962752.1, WP_034975144.1